One subsystem of EMBL GEMs Psychroserpens mesophilus JCM 13413, a genome-scale metabolic model of Psychroserpens mesophilus JCM 13413: 17 reactions and 5 genes.
The model file names no subsystems; reactions are grouped by the subsystem or pathway that their identifiers have in BiGG, VMH, KEGG or MetaCyc, so a group may be only a fragment of its pathway.

reaction | equation | compartment | EC | gene rule | PMID
3-methylbutanoic acid transport via diffusion (extracellular to periplasm) | 3-Methylbutanoic acid [extracellular space] <=> 3-Methylbutanoic acid [periplasm] | several | - | WP_040246867.1 or WP_040247020.1 | -
Arsenate transporter (extracellular to periplasm) | Arsenate [extracellular space] <=> Arsenate [periplasm] | several | - | WP_040246867.1 or WP_040247020.1 | -
Butanol transport via diffusion (extracellular to periplasm) | Butanol [extracellular space] <=> Butanol [periplasm] | several | - | WP_040246867.1 or WP_040247020.1 | -
Catechol transport via diffusion  extracellular to periplasm | Catechol [extracellular space] <=> Catechol [periplasm] | several | - | - | -
Fe-enterobactin transport via ton system (extracellular) | Fe-enterobactin [extracellular space] + H+ [periplasm] => H+ [cytosol] + Fe-enterobactin [periplasm] | several | - | - | -
Guanine transport via diffusion (extracellular to periplasm) | Guanine [extracellular space] <=> Guanine [periplasm] | several | - | WP_040246867.1 or WP_040247020.1 | -
Isobutyrate transport via diffusion (extracellular to periplasm) | Isobutyrate [extracellular space] <=> Isobutyrate [periplasm] | several | - | WP_040246867.1 or WP_040247020.1 | -
KDO(2)-lipid IV A transport via vector (periplasm to extracellular) | KDO(2)-lipid IV(A) [periplasm] => KDO(2)-lipid IV(A) [extracellular space] | several | - | - | -
Oxalate:Formate antiporter (extracellular to periplasm) | Oxalate [extracellular space] <=> Oxalate [periplasm] | several | - | WP_040246867.1 or WP_040247020.1 | -
Protoheme transport irreversible out via diffusion (periplasm to extracellular) | Protoheme [periplasm] => Protoheme [extracellular space] | several | - | - | -
Propanol transport via diffusion (extracellular to periplasm) | 1-Propanol [extracellular space] <=> 1-Propanol [periplasm] | several | - | WP_040246867.1 or WP_040247020.1 | -
Salmochelin S4 Fe III transport via ton system extracellular | H+ [periplasm] + Salmochelin-S4-Fe-III [extracellular space] => H+ [cytosol] + Salmochelin-S4-Fe-III [periplasm] | several | - | - | -
Toluene  outer membrane porin transport | Toluene [extracellular space] <=> Toluene [periplasm] | several | - | WP_040246867.1 or WP_040247020.1 | -
Novobiocin transport via diffusion (extracellular to periplasm) | Novobiocin [extracellular space] <=> Novobiocin [periplasm] | several | - | none (spontaneous) | -
Novobiocin transport via TolC system | H+ [periplasm] + Novobiocin [periplasm] => H+ [cytosol] + Novobiocin [extracellular space] | several | - | WP_040248768.1 and WP_040249996.1 and WP_040252225.1 | -
Rifampin transport via diffusion (extracellular to periplasm) | Rifampin [extracellular space] <=> Rifampin [periplasm] | several | - | none (spontaneous) | -
Rifampin transport via TolC system | H+ [periplasm] + Rifampin [periplasm] => H+ [cytosol] + Rifampin [extracellular space] | several | - | WP_040248768.1 and WP_040249996.1 and WP_040252225.1 | -

Subsystem: Transport, Outer Membrane